Organism: Solanum tuberosum
Source: MapMan bin assignment (Mercator4 v7, UniTato)

Genes assigned to this bin (1):
- Soltu.DM.03G013510

MapMan bin: 18 > 4 > 8 > 2 > 1
Identifier: 18.4.8.2.1
Parent bin: Protein modification > phosphorylation > ABC1K protein kinase activities > ancestral clade
